Organism: Microbacterium oleivorans. Proteins placed by automatic annotation (unreviewed entries).

Sub-pathway: CoA from (R)-pantothenate
Step 1 of 5: pantothenate kinase (EC 2.7.1.33). Genes: coaA (BW34_00909, A0A031FZI1)
  (R)-pantothenate + ATP = (R)-4'-phosphopantothenate + ADP + H(+) [RHEA:16373]
Step 3 of 5: phosphopantothenoylcysteine decarboxylase (EC 4.1.1.36); phosphopantothenate--cysteine ligase (CTP) (EC 6.3.2.5). Genes: coaBC (BW34_01165, A0A031FUF8)
  N-[(R)-4-phosphopantothenoyl]-L-cysteine + H(+) = (R)-4'-phosphopantetheine + CO2 [RHEA:16793]
  (R)-4'-phosphopantothenate + L-cysteine + CTP = N-[(R)-4-phosphopantothenoyl]-L-cysteine + CMP + diphosphate + H(+) [RHEA:19397]
Step 4 of 5: pantetheine-phosphate adenylyltransferase (EC 2.7.7.3). Genes: coaD (BW34_00516, A0A031FZ78)
  (R)-4'-phosphopantetheine + ATP + H(+) = 3'-dephospho-CoA + diphosphate [RHEA:19801]
Step 5 of 5: dephospho-CoA kinase (EC 2.7.1.24). Genes: coaE (BW34_00110, A0A031FZ05)
  3'-dephospho-CoA + ATP = ADP + CoA + H(+) [RHEA:18245]

Pathway: coenzyme A biosynthesis (cofactor biosynthesis) in Microbacterium oleivorans.
